Pathway: Oxidative phosphorylation - Methanocella paludicola
KEGG pathway mpd00190
Organism: Methanocella paludicola (Prokaryotes > Archaea > Methanobacteriota > Methanocella)
Genes are placed on KEGG's reference pathway by orthology. The organism may not use every step.
Class: Metabolism > Energy metabolism

Reactions
Ubiquinone + NADH + H+ => Ubiquinol + NAD+. Ubiquinone + NADH + H+ + 4 H+ <=> Ubiquinol + NAD+ + 4 H+ (R11945, EC 7.1.1.2). Catalysed by NADH-quinone oxidoreductase subunit H: MCP_2639.

Other genes on the map
atpA-1 (MCP_0339): A-type ATP synthase subunit A [K02117; EC 7.1.2.2, 7.2.2.1]
atpA-2 (MCP_2290): A-type ATP synthase subunit A [K02117; EC 7.1.2.2, 7.2.2.1]
atpB-1 (MCP_0338): A-type ATP synthase subunit B [K02118]
atpB-2 (MCP_2291): A-type ATP synthase subunit B [K02118]
atpC-1 (MCP_0341): A-type ATP synthase subunit C [K02119]
atpC-2 (MCP_2288): A-type ATP synthase subunit C [K02119]
atpD-1 (MCP_0337): A-type ATP synthase subunit D [K02120]
atpD-2 (MCP_2292): A-type ATP synthase subunit D [K02120]
atpE-1 (MCP_0342): A-type ATP synthase subunit E [K02121]
atpE-2 (MCP_2287): A-type ATP synthase subunit E [K02121]
atpF-1 (MCP_0340): A-type ATP synthase subunit F [K02122]
atpF-2 (MCP_2289): A-type ATP synthase subunit F [K02122]
atpH (MCP_0345): A-type ATP synthase subunit H [K02107]
MCP_2294: putative A-type ATP synthase subunit [K02107]
atpI-1 (MCP_0344): A-type ATP synthase subunit I [K02123]
atpI-2 (MCP_2293): A-type ATP synthase subunit I [K02123]
atpK-1 (MCP_0343): A-type ATP synthase subunit K [K02124]
atpK-2 (MCP_2286): A-type ATP synthase subunit K [K02124]
MCP_2468: P-type ATPase [K01535; EC 7.1.2.1]
MCP_1274: putative plasma-membrane proton-efflux P-type ATPase [K01535; EC 7.1.2.1]
MCP_1264: putative plasma-membrane proton-efflux P-type ATPase [K01535; EC 7.1.2.1]

Modules complete in this genome
V/A-type ATPase, prokaryotes (M00159)
